Organism: Raphanus sativus
Source: PlantRegMap
Method: promoter motif matches that lie in conserved elements or pass the FunTFBS conservation filter

Targets with a functional binding site (FunTFBS) (59):
Rsa1.0_00038.1_g00045.1 Rsa1.0_00042.1_g00008.1 Rsa1.0_00047.1_g00017.1 Rsa1.0_00079.1_g00023.1 Rsa1.0_00079.1_g00024.1 Rsa1.0_00085.1_g00007.1 Rsa1.0_00101.1_g00012.1 Rsa1.0_00102.1_g00023.1 Rsa1.0_00111.1_g00057.1 Rsa1.0_00117.1_g00015.1 Rsa1.0_00129.1_g00027.1 Rsa1.0_00191.1_g00001.1 Rsa1.0_00240.1_g00025.1 Rsa1.0_00256.1_g00010.1 Rsa1.0_00257.1_g00001.1 Rsa1.0_00297.1_g00014.1 Rsa1.0_00303.1_g00004.1 Rsa1.0_00349.1_g00016.1 Rsa1.0_00349.1_g00017.1 Rsa1.0_00354.1_g00019.1 Rsa1.0_00365.1_g00018.1 Rsa1.0_00419.1_g00018.1 Rsa1.0_00449.1_g00007.1 Rsa1.0_00484.1_g00007.1 Rsa1.0_00600.1_g00013.1
Rsa1.0_00601.1_g00016.1 Rsa1.0_00609.1_g00003.1 Rsa1.0_00651.1_g00004.1 Rsa1.0_00651.1_g00005.1 Rsa1.0_00805.1_g00007.1 Rsa1.0_00819.1_g00012.1 Rsa1.0_00846.1_g00006.1 Rsa1.0_00977.1_g00017.1 Rsa1.0_01245.1_g00007.1 Rsa1.0_01329.1_g00003.1 Rsa1.0_01329.1_g00004.1 Rsa1.0_01413.1_g00006.1 Rsa1.0_01441.1_g00007.1 Rsa1.0_01751.1_g00006.1 Rsa1.0_01840.1_g00006.1 Rsa1.0_02239.1_g00004.1 Rsa1.0_02259.1_g00006.1 Rsa1.0_02259.1_g00007.1 Rsa1.0_02280.1_g00010.1 Rsa1.0_02356.1_g00002.1 Rsa1.0_02377.1_g00004.1 Rsa1.0_02503.1_g00004.1 Rsa1.0_02553.1_g00002.1 Rsa1.0_02772.1_g00002.1 Rsa1.0_02929.1_g00006.1
Rsa1.0_03068.1_g00002.1 Rsa1.0_03617.1_g00001.1 Rsa1.0_03937.1_g00004.1 Rsa1.0_04021.1_g00002.1 Rsa1.0_05083.1_g00002.1 Rsa1.0_05139.1_g00003.1 Rsa1.0_05577.1_g00002.1 Rsa1.0_05621.1_g00001.1 Rsa1.0_06737.1_g00002.1

Targets with a motif in a conserved element (244):
Rsa1.0_02811.1_g00005.1, Rsa1.0_00672.1_g00006.1, Rsa1.0_00877.1_g00004.1, Rsa1.0_22680.1_g00001.1, Rsa1.0_01534.1_g00008.1, Rsa1.0_03590.1_g00002.1, Rsa1.0_00152.1_g00020.1, Rsa1.0_00734.1_g00004.1, Rsa1.0_00145.1_g00029.1, Rsa1.0_01149.1_g00018.1, Rsa1.0_00954.1_g00016.1, Rsa1.0_00067.1_g00053.1, Rsa1.0_00245.1_g00019.1, Rsa1.0_00116.1_g00040.1, Rsa1.0_00612.1_g00014.1, Rsa1.0_05412.1_g00001.1, Rsa1.0_01527.1_g00001.1, Rsa1.0_00093.1_g00039.1, Rsa1.0_00067.1_g00035.1, Rsa1.0_03856.1_g00002.1, Rsa1.0_00113.1_g00017.1, Rsa1.0_02479.1_g00001.1, Rsa1.0_00752.1_g00011.1, Rsa1.0_03849.1_g00003.1, Rsa1.0_00675.1_g00017.1,
Rsa1.0_00157.1_g00040.1, Rsa1.0_01534.1_g00007.1, Rsa1.0_00712.1_g00011.1, Rsa1.0_01525.1_g00007.1, Rsa1.0_05015.1_g00001.1, Rsa1.0_00804.1_g00008.1, Rsa1.0_00709.1_g00011.1, Rsa1.0_00006.1_g00025.1, Rsa1.0_00039.1_g00052.1, Rsa1.0_01592.1_g00003.1, Rsa1.0_00773.1_g00012.1, Rsa1.0_03187.1_g00002.1, Rsa1.0_00549.1_g00015.1, Rsa1.0_04288.1_g00004.1, Rsa1.0_04574.1_g00002.1, Rsa1.0_00009.1_g00040.1, Rsa1.0_02362.1_g00002.1, Rsa1.0_00528.1_g00010.1, Rsa1.0_03852.1_g00001.1, Rsa1.0_00511.1_g00005.1, Rsa1.0_00302.1_g00018.1, Rsa1.0_00089.1_g00049.1, Rsa1.0_02628.1_g00006.1, Rsa1.0_01254.1_g00005.1, Rsa1.0_00384.1_g00004.1,
Rsa1.0_00171.1_g00020.1, Rsa1.0_02727.1_g00002.1, Rsa1.0_02398.1_g00011.1, Rsa1.0_03249.1_g00004.1, Rsa1.0_01312.1_g00004.1, Rsa1.0_00026.1_g00056.1, Rsa1.0_01868.1_g00001.1, Rsa1.0_00467.1_g00010.1, Rsa1.0_00075.1_g00009.1, Rsa1.0_04106.1_g00002.1, Rsa1.0_02727.1_g00001.1, Rsa1.0_02404.1_g00004.1, Rsa1.0_00168.1_g00005.1, Rsa1.0_06092.1_g00004.1, Rsa1.0_00116.1_g00035.1, Rsa1.0_00092.1_g00028.1, Rsa1.0_00140.1_g00006.1, Rsa1.0_01919.1_g00003.1, Rsa1.0_06088.1_g00001.1, Rsa1.0_00055.1_g00056.1, Rsa1.0_00336.1_g00004.1, Rsa1.0_00284.1_g00020.1, Rsa1.0_00639.1_g00009.1, Rsa1.0_01618.1_g00006.1, Rsa1.0_03096.1_g00002.1,
Rsa1.0_00109.1_g00013.1, Rsa1.0_00237.1_g00022.1, Rsa1.0_00055.1_g00038.1, Rsa1.0_04500.1_g00002.1, Rsa1.0_03414.1_g00004.1, Rsa1.0_00512.1_g00003.1, Rsa1.0_01159.1_g00005.1, Rsa1.0_01149.1_g00019.1, Rsa1.0_04469.1_g00004.1, Rsa1.0_04811.1_g00001.1, Rsa1.0_00028.1_g00017.1, Rsa1.0_00512.1_g00004.1, Rsa1.0_00762.1_g00010.1, Rsa1.0_03100.1_g00002.1, Rsa1.0_00015.1_g00065.1, Rsa1.0_01175.1_g00002.1, Rsa1.0_00376.1_g00008.1, Rsa1.0_00142.1_g00004.1, Rsa1.0_00092.1_g00057.1, Rsa1.0_00093.1_g00004.1, Rsa1.0_00437.1_g00012.1, Rsa1.0_00112.1_g00019.1, Rsa1.0_00503.1_g00011.1, Rsa1.0_00616.1_g00010.1, Rsa1.0_01890.1_g00004.1,
Rsa1.0_02043.1_g00011.1, Rsa1.0_00612.1_g00015.1, Rsa1.0_00453.1_g00010.1, Rsa1.0_00182.1_g00008.1, Rsa1.0_00265.1_g00001.1, Rsa1.0_00127.1_g00034.1, Rsa1.0_00540.1_g00014.1, Rsa1.0_00308.1_g00006.1, Rsa1.0_00555.1_g00001.1, Rsa1.0_03623.1_g00002.1, Rsa1.0_00060.1_g00015.1, Rsa1.0_00170.1_g00017.1, Rsa1.0_03594.1_g00005.1, Rsa1.0_00018.1_g00005.1, Rsa1.0_02043.1_g00010.1, Rsa1.0_00051.1_g00022.1, Rsa1.0_00948.1_g00005.1, Rsa1.0_00467.1_g00020.1, Rsa1.0_00118.1_g00013.1, Rsa1.0_01748.1_g00005.1, Rsa1.0_03962.1_g00003.1, Rsa1.0_00453.1_g00009.1, Rsa1.0_01097.1_g00007.1, Rsa1.0_02265.1_g00003.1, Rsa1.0_00679.1_g00013.1,
Rsa1.0_01528.1_g00001.1, Rsa1.0_03233.1_g00004.1, Rsa1.0_00116.1_g00002.1, Rsa1.0_00205.1_g00009.1, Rsa1.0_00736.1_g00006.1, Rsa1.0_00001.1_g00057.1, Rsa1.0_04649.1_g00001.1, Rsa1.0_00950.1_g00011.1, Rsa1.0_05616.1_g00003.1, Rsa1.0_00416.1_g00005.1, Rsa1.0_01059.1_g00002.1, Rsa1.0_00730.1_g00005.1, Rsa1.0_01214.1_g00009.1, Rsa1.0_01388.1_g00003.1, Rsa1.0_00044.1_g00013.1, Rsa1.0_00302.1_g00022.1, Rsa1.0_00336.1_g00029.1, Rsa1.0_00989.1_g00002.1, Rsa1.0_00951.1_g00017.1, Rsa1.0_01157.1_g00005.1, Rsa1.0_04085.1_g00001.1, Rsa1.0_01420.1_g00003.1, Rsa1.0_00327.1_g00004.1, Rsa1.0_00088.1_g00005.1, Rsa1.0_00131.1_g00037.1,
Rsa1.0_00042.1_g00006.1, Rsa1.0_00639.1_g00008.1, Rsa1.0_03171.1_g00004.1, Rsa1.0_03956.1_g00004.1, Rsa1.0_03191.1_g00007.1, Rsa1.0_01662.1_g00008.1, Rsa1.0_00082.1_g00021.1, Rsa1.0_01053.1_g00004.1, Rsa1.0_00576.1_g00010.1, Rsa1.0_00015.1_g00084.1, Rsa1.0_00213.1_g00007.1, Rsa1.0_01986.1_g00005.1, Rsa1.0_00145.1_g00022.1, Rsa1.0_00473.1_g00018.1, Rsa1.0_00724.1_g00001.1, Rsa1.0_04026.1_g00005.1, Rsa1.0_02975.1_g00001.1, Rsa1.0_02240.1_g00003.1, Rsa1.0_01472.1_g00006.1, Rsa1.0_03995.1_g00001.1, Rsa1.0_00127.1_g00008.1, Rsa1.0_00107.1_g00071.1, Rsa1.0_01696.1_g00013.1, Rsa1.0_00497.1_g00002.1, Rsa1.0_01077.1_g00010.1,
Rsa1.0_01388.1_g00004.1, Rsa1.0_01110.1_g00006.1, Rsa1.0_00006.1_g00055.1, Rsa1.0_00812.1_g00003.1, Rsa1.0_02601.1_g00004.1, Rsa1.0_02648.1_g00007.1, Rsa1.0_00946.1_g00007.1, Rsa1.0_00728.1_g00002.1, Rsa1.0_05262.1_g00003.1, Rsa1.0_02648.1_g00009.1, Rsa1.0_00639.1_g00002.1, Rsa1.0_00486.1_g00006.1, Rsa1.0_00179.1_g00003.1, Rsa1.0_00064.1_g00012.1, Rsa1.0_00743.1_g00010.1, Rsa1.0_01883.1_g00004.1, Rsa1.0_03382.1_g00004.1, Rsa1.0_05509.1_g00005.1, Rsa1.0_01452.1_g00010.1, Rsa1.0_06784.1_g00001.1, Rsa1.0_01306.1_g00005.1, Rsa1.0_01214.1_g00010.1, Rsa1.0_00237.1_g00043.1, Rsa1.0_06154.1_g00001.1, Rsa1.0_03992.1_g00004.1,
Rsa1.0_02369.1_g00003.1, Rsa1.0_00637.1_g00003.1, Rsa1.0_00199.1_g00014.1, Rsa1.0_00403.1_g00009.1, Rsa1.0_01496.1_g00005.1, Rsa1.0_00989.1_g00003.1, Rsa1.0_01076.1_g00005.1, Rsa1.0_02347.1_g00002.1, Rsa1.0_00882.1_g00004.1, Rsa1.0_01236.1_g00001.1, Rsa1.0_00529.1_g00002.1, Rsa1.0_02676.1_g00002.1, Rsa1.0_00184.1_g00017.1, Rsa1.0_00201.1_g00021.1, Rsa1.0_02342.1_g00005.1, Rsa1.0_01458.1_g00014.1, Rsa1.0_00211.1_g00027.1, Rsa1.0_00264.1_g00011.1, Rsa1.0_01232.1_g00005.1, Rsa1.0_03107.1_g00004.1, Rsa1.0_03093.1_g00003.1, Rsa1.0_02987.1_g00001.1, Rsa1.0_00100.1_g00018.1, Rsa1.0_00064.1_g00033.1, Rsa1.0_02964.1_g00002.1,
Rsa1.0_00873.1_g00003.1, Rsa1.0_01339.1_g00008.1, Rsa1.0_03733.1_g00002.1, Rsa1.0_00383.1_g00015.1, Rsa1.0_00273.1_g00025.1, Rsa1.0_00959.1_g00012.1, Rsa1.0_01654.1_g00006.1, Rsa1.0_00129.1_g00024.1, Rsa1.0_00639.1_g00003.1, Rsa1.0_00111.1_g00001.1, Rsa1.0_01502.1_g00008.1, Rsa1.0_01782.1_g00010.1, Rsa1.0_01372.1_g00006.1, Rsa1.0_00412.1_g00004.1, Rsa1.0_02020.1_g00008.1, Rsa1.0_00224.1_g00005.1, Rsa1.0_00111.1_g00002.1, Rsa1.0_05583.1_g00002.1, Rsa1.0_01667.1_g00002.1

Regulon: Rsa1.0_00054.1_g00014.1 targets
